Chlorocyclohexane and chlorobenzene degradation in Enterobacter quasiroggenkampii
Subsystem of 2497436.3 (emmamglass/ProbioticsAndWomensHealth), a genome-scale metabolic model of Enterobacter quasiroggenkampii. It holds 11 reactions and 5 genes.
The model file names no subsystems; reactions are grouped by the subsystem or pathway that their identifiers have in BiGG, VMH, KEGG or MetaCyc, so a group may be only a fragment of its pathway.
The model names genes by KEGG entries, such as are:AL755_13505. These are probably homologs, not this organism's own genes.

reaction | equation | compartment | EC | gene rule | PMID
rxn03599_c: Chloroacetic acid halidohydrolase | Chloroacetic acid + H2O <=> H+ + Cl- + Glycolate | cytosol | 3.8.1.2, 3.8.1.3 | are:AL755_13505 | -
rxn20041_c: LINB2-RXN | 2,4,5-Trichloro-2,5-cyclohexadiene-1-ol + H2O <=> 2,5-Dichloro-2,5-cyclohexadiene-1,4-diol + H+ + Cl- | cytosol | 3.8.1.5 | sap:Sulac_0449 | -
rxn20040_c: 1,3,4,6-Tetrachloro-1,4-cyclohexadiene chlorohydrolase | 1,3,4,6-Tetrachloro-1,4-cyclohexadiene + H2O <=> H+ + Cl- + 2,4,5-Trichloro-2,5-cyclohexadiene-1-ol | cytosol | 3.8.1.5 | sap:Sulac_0449 | -
rxn07484_c: beta-hexachlorocyclohexane halidohydrolase | beta-BHC + H2O <=> beta-2,3,4,5,6-Pentachlorocyclohexanol + H+ + Cl- | cytosol | 3.8.1.5 | sap:Sulac_0449 | -
rxn07485_c: beta-2,3,4,5,6-Pentachlorocyclohexanol halidohydrolase | H2O + beta-2,3,4,5,6-Pentachlorocyclohexanol <=> beta-2,3,5,6-Tetrachloro-1,4-cyclohexanediol + H+ + Cl- | cytosol | 3.8.1.5 | sap:Sulac_0449 | -
rxn38509_c: 4-carboxymethylenebut-2-en-4-olide lactonohydrolase | trans-4-Carboxymethylenebut-2-en-4-olide + H2O <=> Maleylacetate + H+ | cytosol | 3.1.1.45 | esh:C1N69_22020 or lgl:AO203_08880 | -
rxn38059_c: 4-Carboxymethylenebut-2-en-4-olide lactonohydrolase | 4-Carboxymethylenebut-2-en-4-olide + H2O <=> H+ + Maleylacetate | cytosol | 3.1.1.45 | esh:C1N69_22020 or lgl:AO203_08880 | -
rxn04650_c: 4-carboxymethylenebut-2-en-4-olide lactonohydrolase | 2,5-Dichloro-carboxymethylenebut-2-en-4-olide + H2O => 2,5-Dichloro-4-oxohex-2-enedioate + H+ | cytosol | 3.1.1.45 | esh:C1N69_22020 or lgl:AO203_08880 | -
rxn15998_c: 2,3,5-trichlorodienelactone lactonohydrolase | 2,3,5-Trichlorodienelactone + H2O => 2,3,5-Trichloromaleylacetate + H+ | cytosol | 3.1.1.45 | esh:C1N69_22020 or lgl:AO203_08880 | -
rxn03800_c: Protoanemonin lactonohydrolase | Protoanemonin + H2O <=> cis-Acetylacrylate + H+ | cytosol | 3.1.1.45 | esh:C1N69_22020 or lgl:AO203_08880 | -
rxn03706_c: rxn03706 | 4-Chlorocatechol + O2 => 5-Chloro-2-hydroxymuconic semialdehyde + H+ | cytosol | 1.13.11.2 | tro:trd_A0934 | -